L-lysine biosynthesis via DAP pathway in Flavobacterium cyanobacteriorum

Class: Amino-acid biosynthesis. Proteins placed by automatic annotation (unreviewed entries).

Sub-pathway: (S)-tetrahydrodipicolinate from L-aspartate
Step 1 of 4: aspartate kinase (EC 2.7.2.4). Genes: CHU92_02725 (A0A255ZST2)
  L-aspartate + ATP = 4-phospho-L-aspartate + ADP [RHEA:23776]
Step 1 of 4: aspartate kinase (EC 2.7.2.4); homoserine dehydrogenase (EC 1.1.1.3). Genes: CHU92_14920 (A0A255YRU6)
  L-aspartate + ATP = 4-phospho-L-aspartate + ADP [RHEA:23776]
  L-homoserine + NADP(+) = L-aspartate 4-semialdehyde + NADPH + H(+) [RHEA:15761]
  L-homoserine + NAD(+) = L-aspartate 4-semialdehyde + NADH + H(+) [RHEA:15757]
Step 2 of 4: aspartate-semialdehyde dehydrogenase (EC 1.2.1.11). Genes: asd (CHU92_14805, A0A255YSI6)
  L-aspartate 4-semialdehyde + phosphate + NADP(+) = 4-phospho-L-aspartate + NADPH + H(+) [RHEA:24284]
Step 3 of 4: 4-hydroxy-tetrahydrodipicolinate synthase (EC 4.3.3.7). Genes: dapA (CHU92_13540, A0A255YV96)
  L-aspartate 4-semialdehyde + pyruvate = (2S,4S)-4-hydroxy-2,3,4,5-tetrahydrodipicolinate + H2O + H(+) [RHEA:34171]
Step 4 of 4: 4-hydroxy-tetrahydrodipicolinate reductase (EC 1.17.1.8). Genes: dapB (CHU92_03065, A0A255ZQK2)
  (S)-2,3,4,5-tetrahydrodipicolinate + NAD(+) + H2O = (2S,4S)-4-hydroxy-2,3,4,5-tetrahydrodipicolinate + NADH + H(+) [RHEA:35323]
  (S)-2,3,4,5-tetrahydrodipicolinate + NADP(+) + H2O = (2S,4S)-4-hydroxy-2,3,4,5-tetrahydrodipicolinate + NADPH + H(+) [RHEA:35331]

Sub-pathway: DL-2,6-diaminopimelate from LL-2,6-diaminopimelate
Step 1 of 1: diaminopimelate epimerase (EC 5.1.1.7). Genes: dapF (CHU92_07695, A0A255ZAY0)
  (2S,6S)-2,6-diaminopimelate = meso-2,6-diaminopimelate [RHEA:15393]

Sub-pathway: L-lysine from DL-2,6-diaminopimelate
Step 1 of 1: diaminopimelate decarboxylase (EC 4.1.1.20). Genes: lysA (CHU92_00645, A0A256A4F8)
  meso-2,6-diaminopimelate + H(+) = L-lysine + CO2 [RHEA:15101]
